NAD(+) biosynthesis in Solimonas terrae

Class: Cofactor biosynthesis. Proteins placed by automatic annotation (unreviewed entries).

Sub-pathway: iminoaspartate from L-aspartate (oxidase route)
Step 1 of 1: L-aspartate oxidase (EC 1.4.3.16). Genes: nadB (G7Y85_06660, A0A6M2BQX1)
  L-aspartate + O2 = iminosuccinate + H2O2 [RHEA:25876]

Sub-pathway: quinolinate from L-kynurenine
Step 2 of 3: kynureninase (EC 3.7.1.3). Genes: kynU (G7Y85_09410, A0A6M2BSA2)
  3-hydroxy-L-kynurenine + H2O = 3-hydroxyanthranilate + L-alanine + H(+) [RHEA:25143]
  L-kynurenine + H2O = anthranilate + L-alanine + H(+) [RHEA:16813]

Sub-pathway: quinolinate from iminoaspartate
Step 1 of 1: quinolinate synthase (EC 2.5.1.72). Genes: nadA (G7Y85_01820, A0A6M2BN83)
  iminosuccinate + dihydroxyacetone phosphate = quinolinate + phosphate + 2 H2O + H(+) [RHEA:25888]

Sub-pathway: nicotinate D-ribonucleotide from quinolinate
Step 1 of 1: nicotinate-nucleotide diphosphorylase (carboxylating) (EC 2.4.2.19). Genes: nadC (G7Y85_01870, A0A6M2BN91)
  nicotinate beta-D-ribonucleotide + CO2 + diphosphate = quinolinate + 5-phospho-alpha-D-ribose 1-diphosphate + 2 H(+) [RHEA:12733]

Sub-pathway: deamido-NAD(+) from nicotinate D-ribonucleotide
Step 1 of 1: nicotinate-nucleotide adenylyltransferase (EC 2.7.7.18). Genes: nadD (G7Y85_10650, A0A6M2BT80)
  nicotinate beta-D-ribonucleotide + ATP + H(+) = deamido-NAD(+) + diphosphate [RHEA:22860]

Sub-pathway: NAD(+) from deamido-NAD(+) (L-Gln route)
Step 1 of 1: NAD(+) synthase (glutamine-hydrolyzing) (EC 6.3.5.1). Genes: nadE (G7Y85_10805, A0A6M2BSF8)
  deamido-NAD(+) + L-glutamine + ATP + H2O = L-glutamate + AMP + diphosphate + NAD(+) + H(+) [RHEA:24384]
